One subsystem of Path2Models BMID000000141690, a genome-scale metabolic model of Photorhabdus luminescens subsp. laumondii (strain TT01): 15 reactions and 17 genes.
The model assigns no subsystems; reactions are grouped by the KEGG pathway of their KEGG reaction, so a group may be only a fragment of its pathway. Arrows are two-way because the pipeline did not curate directions.

1. ATP:L-aspartate 4-phosphotransferase, EC 2.7.2.4
   ATP + L-aspartate(1-) <=> 4-phosphonato-L-aspartic acid(2-) + ADP  (intracellular)
   Genes: plu0563 or plu4380 or plu4755

2. L-Aspartate-4-semialdehyde:NADP+ oxidoreductase (phosphorylating), EC 1.2.1.11
   H(+) + 4-phosphonato-L-aspartic acid(2-) + NADPH <=> L-aspartate 4-semialdehyde + NADP(+) + phosphate  (intracellular)
   Genes: plu0007

3. L-Homoserine:NAD+ oxidoreductase, EC 1.1.1.3
   H(+) + NADH(2-) + L-aspartate 4-semialdehyde <=> L-homoserine zwitterion + NAD(+)  (intracellular)
   Genes: plu0563 or plu4755

4. L-homoserine:NADP+ oxidoreductase, EC 1.1.1.3
   H(+) + L-aspartate 4-semialdehyde + NADPH <=> L-homoserine zwitterion + NADP(+)  (intracellular)
   Genes: plu0563 or plu4755

5. 2,3,4,5-Tetrahydrodipicolinate:NADP+ oxidoreductase, EC 1.3.1.26
   H(+) + NADPH + (S)-2,3-dihydrodipicolinate <=> (S)-2,3,4,5-tetrahydrodipicolinate(2-) + NADP(+)  (intracellular)
   Genes: plu0602

6. 2,3,4,5-Tetrahydrodipicolinate:NAD+ oxidoreductase, EC 1.3.1.26
   H(+) + NADH(2-) + (S)-2,3-dihydrodipicolinate <=> (S)-2,3,4,5-tetrahydrodipicolinate(2-) + NAD(+)  (intracellular)
   Genes: plu0602

7. Succinyl-CoA:2,3,4,5-tetrahydropyridine-2,6-dicarboxylate N-succinyltransferase, EC 2.3.1.117
   H2O + (S)-2,3,4,5-tetrahydrodipicolinate(2-) + succinyl-CoA(5-) <=> CoA + L-2-succinylamino-6-oxoheptanedioate(3-)  (intracellular)
   Genes: plu0669

8. N-Succinyl-L-2,6-diaminoheptanedioate:2-oxoglutarate amino-transferase, EC 2.6.1.17
   L-2-succinylamino-6-oxoheptanedioate(3-) + L-glutamate <=> N-(3-carboxylatopropionyl)-LL-2,6-diaminopimelate(2-) + 2-oxoglutarate  (intracellular)
   Genes: plu0394

9. N-Succinyl-LL-2,6-diaminoheptanedioate amidohydrolase, EC 3.5.1.18
   succinate(2-) + (2S,6S)-2,6-diaminopimelic acid dizwitterion <=> N-(3-carboxylatopropionyl)-LL-2,6-diaminopimelate(2-) + H2O  (intracellular)
   Genes: plu2722

10. L-aspartate-4-semialdehyde hydro-lyase [adding pyruvate and cyclizing; (2S,4S)-4-hydroxy-2,3,4,5-tetrahydrodipicolinate-forming], EC 4.3.3.-, 4.3.3.7
   pyruvate + L-aspartate 4-semialdehyde <=> H(+) + H2O + (4S)-4-hydroxy-2,3,4,5-tetrahydro-(2S)-dipicolinate  (intracellular)
   Genes: plu1530 or plu2245 or plu2746

11. UDP-N-acetylmuramoyl-L-alanyl-D-glutamyl-meso-2,6-diaminoheptanedioate:D-alanyl-D-alanine ligase(ADP-forming), EC 6.3.2.10, 6.3.2.15
   H(+) + UDP-N-acetylmuramoyl-L-alanyl-D-glutamyl-6-carboxy-L-lysyl-D-alanyl-D-alanine + ADP + phosphate <=> UDP-N-acetylmuramoyl-L-alanyl-D-gamma-glutamyl-meso-2,6-diaminoheptanedioate(4-) + ATP + D-alanyl-D-alanine  (intracellular)
   Genes: plu3658

12. UDP-N-acetylmuramoyl-L-alanyl-D-glutamate:(L)-meso-2,6-diaminoheptanedioate gamma-ligase (ADP-forming), EC 6.3.2.13
   H(+) + UDP-N-acetylmuramoyl-L-alanyl-D-gamma-glutamyl-meso-2,6-diaminoheptanedioate(4-) + ADP + phosphate <=> ATP + meso-2,6-diaminopimelic acid dizwitterion + UDP-N-acetylmuramoyl-L-alanyl-D-glutamate(4-)  (intracellular)
   Genes: plu3659

13. LL-2,6-Diaminoheptanedioate 2-epimerase, EC 5.1.1.7
   (2S,6S)-2,6-diaminopimelic acid dizwitterion <=> meso-2,6-diaminopimelic acid dizwitterion  (intracellular)
   Genes: plu4640

14. meso-2,6-diaminoheptanedioate carboxy-lyase (L-lysine-forming), EC 4.1.1.20
   H(+) + meso-2,6-diaminopimelic acid dizwitterion <=> CO(2) + L-lysinium(1+)  (intracellular)
   Genes: plu0752 or plu1191

15. 2-Hydroxybutane-1,2,4-tricarboxylate hydro-lyase, EC 4.2.1.114, 4.2.1.36, 4.2.1.79
   H2O + but-1-ene-1,2,4-tricarboxylate <=> (2R)-homocitrate  (intracellular)
   Genes: plu2432

Genes: plu0563, plu4380, plu4755, plu0007, plu3658, plu1530, plu2245, plu2746, plu0602, plu0669, plu0394, plu2722, plu4640, plu0752, plu1191, plu3659, plu2432

Subsystem: Lysine biosynthesis